Organism: Schrenkiella parvula
Source: MapMan bin assignment (PLAZA 5.0)

Genes assigned to this bin (1):
- Sp1g16090

MapMan bin: Protein biosynthesis > mRNA quality control > NMD Nonsense-Mediated Decay > eRF1-eRF3 aberrant mRNA detection complex > GTPase component eRF3
Identifier: 17.3.2.1.2
Parent bin: Protein biosynthesis > mRNA quality control > NMD Nonsense-Mediated Decay > eRF1-eRF3 aberrant mRNA detection complex
